# Protein modification > glycosylation > N-linked glycosylation > oligosaccharyl transferase (OST) complex > component STT3

Organism: Digitaria exilis
Source: MapMan bin assignment (PLAZA 5.0)

Genes assigned to this bin (6):
- Dexi3A01G0018670
- Dexi3B01G0019130
- Dexi5A01G0026720
- Dexi5B01G0026950
- Dexi7A01G0022930
- Dexi7B01G0023640

Identifier: 18.1.1.5.7
Parent bin: Protein modification > glycosylation > N-linked glycosylation > oligosaccharyl transferase (OST) complex
